# Lysine degradation - Prescottella defluvii
KEGG pathway pdef00310
Organism: Prescottella defluvii (Prokaryotes > Bacteria > Actinomycetota > Prescottella)
The steps and any description are KEGG's general ones. This genome's genes are matched to them by orthology.
Only part of this genome's gene assignments is listed here.
Class: Metabolism > Amino acid metabolism

Reactions:
- 5-Aminopentanoate <=> 5-Oxopentanoate. 5-Aminopentanoate + 2-Oxoglutarate <=> 5-Oxopentanoate + L-Glutamate (R02274, EC 2.6.1.48). Catalysed by 4-aminobutyrate aminotransferase / (S)-3-amino-2-methylpropionate transaminase / 5-aminovalerate transaminase: gabT (P9209_29340).
- 5-Oxopentanoate <=> Glutarate. 5-Oxopentanoate + NAD+ + H2O <=> Glutarate + NADH + H+ (R02401, EC 1.2.1.20). Catalysed by succinate-semialdehyde dehydrogenase / glutarate-semialdehyde dehydrogenase: P9209_05615, P9209_26455, P9209_29345.
- Crotonoyl-CoA => (S)-3-Hydroxybutanoyl-CoA. (S)-3-Hydroxybutanoyl-CoA <=> Crotonoyl-CoA + H2O (R03026, EC 4.2.1.17). Catalysed by enoyl-CoA hydratase: P9209_23090, P9209_24820.
- Acetoacetyl-CoA => Acetyl-CoA. 2 Acetyl-CoA <=> CoA + Acetoacetyl-CoA (R00238, EC 2.3.1.9). Catalysed by acetyl-CoA C-acetyltransferase: P9209_05580, P9209_05725, P9209_21850, P9209_26820, P9209_27410, P9209_28940.
- Enzyme N6-(dihydrolipoyl)lysine => Enzyme N6-(lipoyl)lysine. Enzyme N6-(dihydrolipoyl)lysine + NAD+ <=> Enzyme N6-(lipoyl)lysine + NADH + H+ (R07618, EC 1.8.1.4). Catalysed by dihydrolipoyl dehydrogenase: lpdA (P9209_08940).
- Cadaverine => 5-Aminopentanal. Cadaverine + 2-Oxoglutarate <=> 5-Aminopentanal + L-Glutamate (R12214, EC 2.6.1.82). Catalysed by putrescine aminotransferase: P9209_26590.
- 4-Trimethylammoniobutanal => 4-Trimethylammoniobutanoate. 4-Trimethylammoniobutanal + NAD+ + H2O <=> 4-Trimethylammoniobutanoate + NADH + H+ (R03283, EC 1.2.1.3). Catalysed by aldehyde dehydrogenase (NAD+): P9209_10875, P9209_12470, P9209_25170.
